Organism: Glycine max
Source: MapMan bin assignment (PLAZA 5.0)

Genes assigned to this bin (2):
- LOC100788859 (uncharacterized LOC100788859)
- LOC100802468 (uncharacterized protein At1g21580)

MapMan bin: RNA processing > RNA surveillance > exosome complex > associated co-factor activities > RNA degradation surveillance factor (SOP1)
Identifier: 16.4.1.2.4
Parent bin: RNA processing > RNA surveillance > exosome complex > associated co-factor activities
